One subsystem of EMBL GEMs Thauera terpenica 58Eu, a genome-scale metabolic model of Thauera terpenica 58Eu: 5 reactions and 3 genes.
The model file names no subsystems; reactions are grouped by the subsystem or pathway that their identifiers have in BiGG, VMH, KEGG or MetaCyc, so a group may be only a fragment of its pathway.

1. Acetyl CoA C acyltransferase  decanoyl CoA, EC 2.3.1.16
   Acetyl-CoA + Decanoyl CoA ⇌ 3-Oxododecanoyl-CoA + CoA  (cytosol)
   Genes: WP_021247499.1

2. Acetyl CoA C acyltransferase  dodecanoyl CoA
   Acetyl-CoA + Dodecanoyl CoA n C120CoA ⇌ 3-Oxotetradecanoyl-CoA + CoA  (cytosol)
   Genes: WP_021247499.1

3. Acyl CoA dehydrogenase  2 methylbutnoyl CoA, EC 1.3.99.2
   O2 + 2 2-Methylbutanoyl-CoA → 2 H2O + 2 Trans-2-Methylbut-2-enoyl-CoA  (cytosol)
   Genes: WP_021248694.1 or WP_031347126.1

4. Acyl CoA dehydrogenase  decanoyl CoA, EC 1.1.1, 1.3.99.3
   NAD+ + Decanoyl CoA ⇌ Trans-Dec-2-enoyl-CoA + H+ + NADH  (cytosol)
   Genes: WP_021248694.1

5. Acyl CoA dehydrogenase  dodecanoyl CoA
   NAD+ + Dodecanoyl CoA n C120CoA ⇌ H+ + NADH + Trans Dodec 2 enoyl CoA  (cytosol)
   Genes: WP_021248694.1

Genes: WP_021247499.1, WP_021248694.1, WP_031347126.1

Subsystem: Lipids